Solute transport > channels > anion channel (QUAC/ALMT)
Physcomitrium patens, MapMan bin assignment (MapMan store resource 542)

Identifier: 24.3.11
Parent bin: Solute transport > channels

Genes assigned to this bin (5):
pp3c13_12100v3.1, pp3c17_22080v3.1, pp3c5_3100v3.1, pp3c6_25520v3.1, pp3c7_10820v3.1
